N(7)-methylguanine-tRNA biosynthesis in Thiocapsa marina 5811

Class: tRNA modification. Proteins placed by automatic annotation (unreviewed entries).

Member: tRNA (guanine(46)-N(7))-methyltransferase (EC 2.1.1.33). Genes: trmB (ThimaDRAFT_2630, F9UCH8)
  guanosine(46) in tRNA + S-adenosyl-L-methionine = N(7)-methylguanosine(46) in tRNA + S-adenosyl-L-homocysteine [RHEA:42708]
